Protein modification > phosphorylation > TKL protein kinase superfamily > protein kinase (DUF26)
Phyllostachys edulis, MapMan bin assignment (PLAZA 5.0)

Identifier: 18.4.1.17
Parent bin: Protein modification > phosphorylation > TKL protein kinase superfamily

Genes assigned to this bin (40):
- PH02Gene07637
- PH02Gene07639
- PH02Gene08698
- PH02Gene08699
- PH02Gene08703
- PH02Gene08705
- PH02Gene08708
- PH02Gene11527
- PH02Gene11533
- PH02Gene16187
- PH02Gene17307
- PH02Gene25220
- PH02Gene25365
- PH02Gene26782
- PH02Gene27098
- PH02Gene30453
- PH02Gene30454
- PH02Gene33981
- PH02Gene33984
- PH02Gene33987
- PH02Gene40175
- PH02Gene42474
- PH02Gene43270
- PH02Gene43538
- PH02Gene43686
- PH02Gene43687
- PH02Gene43689
- PH02Gene44549
- PH02Gene44554
- PH02Gene44557
- PH02Gene44688
- PH02Gene45777
- PH02Gene47034
- PH02Gene47204
- PH02Gene47207
- PH02Gene48517
- PH02Gene49211
- PH02Gene49561
- PH02Gene49662
- PH02Gene50932
